# Chromatin organisation > nucleosome remodeling > INO80 chromatin remodeling complex > component ARP8

Organism: Eucalyptus grandis
Source: MapMan bin assignment (PLAZA 5.0)

Genes assigned to this bin (1):
- LOC104449074 (actin-related protein 8)

Identifier: 12.4.3.3
Parent bin: Chromatin organisation > nucleosome remodeling > INO80 chromatin remodeling complex
